Pathway: Flagellar assembly - Paenacidovorax monticola
KEGG pathway amon02040
Organism: Paenacidovorax monticola (Prokaryotes > Bacteria > Betaproteobacteria > Paenacidovorax)
Derived from the reference map by orthology, which does not show that the pathway is active here.
Class: Cellular Processes > Cell motility

[Genes]
  fliE (H9L24_18850): flagellar hook-basal body complex protein FliE [K02408]
  fliF (H9L24_18855): flagellar M-ring protein FliF [K02409]
  fliG (H9L24_18860): flagellar motor switch protein FliG [K02410]
  H9L24_18865: flagellar assembly protein FliH [K02411]
  fliI (H9L24_18870): flagellar protein export ATPase FliI [K02412; EC 7.4.2.8]
  fliJ (H9L24_18875): flagellar export protein FliJ [K02413]
  H9L24_18880: flagellar hook-length control protein FliK [K02414]
  fliM (H9L24_18890): flagellar motor switch protein FliM [K02416]
  fliN (H9L24_18895): flagellar motor switch protein FliN [K02417]
  fliP (H9L24_18900): flagellar type III secretion system pore protein FliP [K02419]
  fliQ (H9L24_18905): flagellar biosynthesis protein FliQ [K02420]
  fliR (H9L24_18910): flagellar biosynthetic protein FliR [K02421]
  flhA (H9L24_18795): flagellar biosynthesis protein FlhA [K02400]
  H9L24_18800: EscU/YscU/HrcU family type III secretion system export apparatus switch protein [K02401]
  flgA (H9L24_18765): flagellar basal body P-ring formation protein FlgA [K02386]
  flgB (H9L24_18760): flagellar basal body rod protein FlgB [K02387]
  flgC (H9L24_18755): flagellar basal body rod protein FlgC [K02388]
  H9L24_18750: flagellar hook assembly protein FlgD [K02389]
  flgF (H9L24_18740): flagellar basal-body rod protein FlgF [K02391]
  flgG (H9L24_18735): flagellar basal-body rod protein FlgG [K02392]
  H9L24_18730: flagellar basal body L-ring protein FlgH [K02393]
  flgK (H9L24_18715): flagellar hook-associated protein FlgK [K02396]
  flgL (H9L24_18710): flagellar hook-associated protein FlgL [K02397]
  H9L24_18825: flagellin [K02406]
  H9L24_18830: flagellin [K02406]
  fliS (H9L24_18840): flagellar export chaperone FliS [K02422]
  H9L24_18845: flagellar protein FliT [K02423]
  flgM (H9L24_18770): flagellar biosynthesis anti-sigma factor FlgM [K02398]
  rpoD (H9L24_07960): RNA polymerase sigma factor RpoD [K03086]
  flhD (H9L24_21455): flagellar transcriptional regulator FlhD [K02403]
  flhC (H9L24_21450): flagellar transcriptional regulator FlhC [K02402]
  H9L24_18780: RNA polymerase sigma factor FliA [K02405]
